Cell wall organisation > hemicellulose > xyloglucan > modification and degradation > 1,6-alpha-xylosidase
Chenopodium quinoa, MapMan bin assignment (PLAZA 5.0)

Identifier: 21.2.1.2.5
Parent bin: Cell wall organisation > hemicellulose > xyloglucan > modification and degradation

Genes assigned to this bin (2):
- LOC110719422 (alpha-xylosidase 1-like)
- LOC110691223 (alpha-xylosidase 1-like)
